A KEGG organism pathway
Organism: Rhodococcus aetherivorans (Prokaryotes > Bacteria > Actinomycetota > Rhodococcus)
Projected from a reference pathway through KEGG orthologs, so not all of it need apply to this organism.

Reaction sequence 1
1. Propanoyl-CoA => (S)-Methylmalonyl-CoA. ATP + Propanoyl-CoA + HCO3- <=> ADP + Orthophosphate + (S)-Methylmalonyl-CoA (R01859, EC 6.4.1.3). Catalysed by acetyl-CoA/propionyl-CoA/long-chain acyl-CoA carboxylase, biotin carboxylase, biotin carboxyl carrier protein: AAT18_17380; acetyl-CoA/propionyl-CoA carboxylase carboxyl transferase subunit: AAT18_15870; acyl-CoA carboxylase epsilon subunit: AAT18_17340.
2. (S)-Methylmalonyl-CoA <=> (R)-Methylmalonyl-CoA. (R)-Methylmalonyl-CoA <=> (S)-Methylmalonyl-CoA (R02765, EC 5.1.99.1). Catalysed by methylmalonyl-CoA/ethylmalonyl-CoA epimerase: AAT18_10290.
3. (R)-Methylmalonyl-CoA <=> Succinyl-CoA (R00833, EC 5.4.99.2). Catalysed by methylmalonyl-CoA mutase: AAT18_13445, AAT18_13450.

Reaction sequence 2 (genes listed for only part of it)
1. L-Leucine <=> 4-Methyl-2-oxopentanoate. L-Leucine + 2-Oxoglutarate <=> 4-Methyl-2-oxopentanoate + L-Glutamate (R01090, EC 2.6.1.42). Catalysed by branched-chain amino acid aminotransferase: AAT18_15615.
2. 4-Methyl-2-oxopentanoate + Enzyme N6-(lipoyl)lysine => [Dihydrolipoyllysine-residue (2-methylpropanoyl)transferase] S-(3-methylbutanoyl)dihydrolipoyllysine. 4-Methyl-2-oxopentanoate + Thiamin diphosphate <=> 3-Methyl-1-hydroxybutyl-ThPP + CO2 (R07601, EC 1.2.4.4). Catalysed by 2-oxoisovalerate dehydrogenase E1 component subunit alpha: AAT18_09980; 2-oxoisovalerate dehydrogenase E1 component subunit beta: AAT18_09975; 2-oxoisovalerate dehydrogenase E1 component: AAT18_22380. Then: 3-Methyl-1-hydroxybutyl-ThPP + Enzyme N6-(lipoyl)lysine <=> [Dihydrolipoyllysine-residue (2-methylpropanoyl)transferase] S-(3-methylbutanoyl)dihydrolipoyllysine + Thiamin diphosphate (R07602, EC 1.2.4.4). Catalysed by 2-oxoisovalerate dehydrogenase E1 component subunit alpha: AAT18_09980; 2-oxoisovalerate dehydrogenase E1 component subunit beta: AAT18_09975; 2-oxoisovalerate dehydrogenase E1 component: AAT18_22380.
3. [Dihydrolipoyllysine-residue (2-methylpropanoyl)transferase] S-(3-methylbutanoyl)dihydrolipoyllysine => 3-Methylbutanoyl-CoA + Enzyme N6-(dihydrolipoyl)lysine. 3-Methylbutanoyl-CoA + Enzyme N6-(dihydrolipoyl)lysine <=> CoA + [Dihydrolipoyllysine-residue (2-methylpropanoyl)transferase] S-(3-methylbutanoyl)dihydrolipoyllysine (R04097, EC 2.3.1.168). Catalysed by 2-oxoisovalerate dehydrogenase E2 component (dihydrolipoyl transacylase): AAT18_09970.
4. Enzyme N6-(dihydrolipoyl)lysine => Enzyme N6-(lipoyl)lysine. Enzyme N6-(dihydrolipoyl)lysine + NAD+ <=> Enzyme N6-(lipoyl)lysine + NADH + H+ (R07618, EC 1.8.1.4). Catalysed by dihydrolipoyl dehydrogenase: AAT18_19860, AAT18_22195.
5. From the product of step 3: 3-Methylbutanoyl-CoA => 3-Methylcrotonyl-CoA. 3-Methylbutanoyl-CoA + FAD <=> 3-Methylcrotonyl-CoA + FADH2 (R04095, EC 1.3.8.7). Catalysed by acyl-CoA dehydrogenase: AAT18_02130, AAT18_02215, AAT18_07215, AAT18_07790, AAT18_16840, AAT18_18795, AAT18_21645, AAT18_21735, AAT18_22885, AAT18_22905, AAT18_23575, AAT18_23705, AAT18_24000, AAT18_24715, AAT18_24820, AAT18_26020.
6. 3-Methylcrotonyl-CoA => 3-Methylglutaconyl-CoA. ATP + 3-Methylcrotonyl-CoA + HCO3- <=> ADP + Orthophosphate + 3-Methylglutaconyl-CoA (R04138, EC 6.4.1.4). Catalysed by 3-methylcrotonyl-CoA carboxylase alpha subunit: AAT18_18355; 3-methylcrotonyl-CoA carboxylase beta subunit: AAT18_18360.
7. 3-Methylglutaconyl-CoA <=> (S)-3-Hydroxy-3-methylglutaryl-CoA. Reaction R02085. No gene is listed for this step.
8. (S)-3-Hydroxy-3-methylglutaryl-CoA => Acetoacetate. (S)-3-Hydroxy-3-methylglutaryl-CoA <=> Acetyl-CoA + Acetoacetate (R01360, EC 4.1.3.4). Catalysed by hydroxymethylglutaryl-CoA lyase: AAT18_08870.

Further reactions
- 3-Methyl-2-oxobutanoic acid + Thiamin diphosphate => 2-Methyl-1-hydroxypropyl-ThPP. 3-Methyl-2-oxobutanoic acid + Thiamin diphosphate <=> 2-Methyl-1-hydroxypropyl-ThPP + CO2 (R07599, EC 1.2.4.4). Catalysed by 2-oxoisovalerate dehydrogenase E1 component subunit alpha: AAT18_09980; 2-oxoisovalerate dehydrogenase E1 component subunit beta: AAT18_09975; 2-oxoisovalerate dehydrogenase E1 component: AAT18_22380.
- 2-Methyl-1-hydroxypropyl-ThPP + Enzyme N6-(lipoyl)lysine <=> [Dihydrolipoyllysine-residue (2-methylpropanoyl)transferase] S-(2-methylpropanoyl)dihydrolipoyllysine + Thiamin diphosphate (R07600, EC 1.2.4.4). Catalysed by 2-oxoisovalerate dehydrogenase E1 component subunit alpha: AAT18_09980; 2-oxoisovalerate dehydrogenase E1 component subunit beta: AAT18_09975; 2-oxoisovalerate dehydrogenase E1 component: AAT18_22380.
- (S)-3-Methyl-2-oxopentanoic acid + Thiamin diphosphate => 2-Methyl-1-hydroxybutyl-ThPP. (S)-3-Methyl-2-oxopentanoic acid + Thiamin diphosphate <=> 2-Methyl-1-hydroxybutyl-ThPP + CO2 (R07603, EC 1.2.4.4). Catalysed by 2-oxoisovalerate dehydrogenase E1 component subunit alpha: AAT18_09980; 2-oxoisovalerate dehydrogenase E1 component subunit beta: AAT18_09975; 2-oxoisovalerate dehydrogenase E1 component: AAT18_22380.
- Enzyme N6-(lipoyl)lysine + 2-Methyl-1-hydroxybutyl-ThPP => [Dihydrolipoyllysine-residue (2-methylpropanoyl)transferase] S-(2-methylbutanoyl)dihydrolipoyllysine + Thiamin diphosphate. 2-Methyl-1-hydroxybutyl-ThPP + Enzyme N6-(lipoyl)lysine <=> [Dihydrolipoyllysine-residue (2-methylpropanoyl)transferase] S-(2-methylbutanoyl)dihydrolipoyllysine + Thiamin diphosphate (R07604, EC 1.2.4.4). Catalysed by 2-oxoisovalerate dehydrogenase E1 component subunit alpha: AAT18_09980; 2-oxoisovalerate dehydrogenase E1 component subunit beta: AAT18_09975; 2-oxoisovalerate dehydrogenase E1 component: AAT18_22380.
- [Dihydrolipoyllysine-residue (2-methylpropanoyl)transferase] S-(2-methylbutanoyl)dihydrolipoyllysine => (S)-2-Methylbutanoyl-CoA + Enzyme N6-(dihydrolipoyl)lysine. (S)-2-Methylbutanoyl-CoA + Enzyme N6-(dihydrolipoyl)lysine <=> CoA + [Dihydrolipoyllysine-residue (2-methylpropanoyl)transferase] S-(2-methylbutanoyl)dihydrolipoyllysine (R03174, EC 2.3.1.168). Catalysed by 2-oxoisovalerate dehydrogenase E2 component (dihydrolipoyl transacylase): AAT18_09970.
- (S)-2-Methylbutanoyl-CoA => 2-Methylbut-2-enoyl-CoA. (S)-2-Methylbutanoyl-CoA + Acceptor <=> 2-Methylbut-2-enoyl-CoA + Reduced acceptor (R03172, EC 1.3.8.5, 1.3.8.7). Catalysed by acyl-CoA dehydrogenase: AAT18_02130, AAT18_02215, AAT18_07215, AAT18_07790, AAT18_16840, AAT18_18795, AAT18_21645, AAT18_21735, AAT18_22885, AAT18_22905, AAT18_23575, AAT18_23705, AAT18_24000, AAT18_24715, AAT18_24820, AAT18_26020; short-chain 2-methylacyl-CoA dehydrogenase: AAT18_18350.
- 2-Methylbut-2-enoyl-CoA => (2S,3S)-3-Hydroxy-2-methylbutanoyl-CoA. (2S,3S)-3-Hydroxy-2-methylbutanoyl-CoA <=> 2-Methylbut-2-enoyl-CoA + H2O (R04204, EC 4.2.1.17). Catalysed by enoyl-CoA hydratase: AAT18_10050, AAT18_16540; 3-hydroxyacyl-CoA dehydrogenase / enoyl-CoA hydratase / 3-hydroxybutyryl-CoA epimerase: AAT18_02445, AAT18_05480.
- (2S,3S)-3-Hydroxy-2-methylbutanoyl-CoA <=> 2-Methylacetoacetyl-CoA. (2S,3S)-3-Hydroxy-2-methylbutanoyl-CoA + NAD+ <=> 2-Methylacetoacetyl-CoA + NADH + H+ (R04203, EC 1.1.1.35). Catalysed by 3-hydroxyacyl-CoA dehydrogenase / enoyl-CoA hydratase / 3-hydroxybutyryl-CoA epimerase: AAT18_02445, AAT18_05480.
- 2-Methylacetoacetyl-CoA => Propanoyl-CoA + Acetyl-CoA. Propanoyl-CoA + Acetyl-CoA <=> CoA + 2-Methylacetoacetyl-CoA (R00927, EC 2.3.1.16). Catalysed by acetyl-CoA acyltransferase: AAT18_00970, AAT18_02090, AAT18_02200, AAT18_04045, AAT18_04125, AAT18_09990, AAT18_12305, AAT18_21960, AAT18_24850, AAT18_25210.
- Acetyl-CoA <=> Acetoacetyl-CoA. 2 Acetyl-CoA <=> CoA + Acetoacetyl-CoA (R00238, EC 2.3.1.16, 2.3.1.9). Catalysed by acetyl-CoA C-acetyltransferase: AAT18_04045, AAT18_04125, AAT18_21960, AAT18_02440, AAT18_04160, AAT18_04395, AAT18_05525, AAT18_07225, AAT18_09780, AAT18_10295, AAT18_22420, AAT18_24070, AAT18_24250, AAT18_24985, AAT18_25025, AAT18_25185, AAT18_26160; acetyl-CoA acyltransferase: AAT18_00970, AAT18_02090, AAT18_02200, AAT18_04045, AAT18_04125, AAT18_09990, AAT18_12305, AAT18_21960, AAT18_24850, AAT18_25210.
- [Dihydrolipoyllysine-residue (2-methylpropanoyl)transferase] S-(2-methylpropanoyl)dihydrolipoyllysine => 2-Methylpropanoyl-CoA + Enzyme N6-(dihydrolipoyl)lysine. 2-Methylpropanoyl-CoA + Enzyme N6-(dihydrolipoyl)lysine <=> CoA + [Dihydrolipoyllysine-residue (2-methylpropanoyl)transferase] S-(2-methylpropanoyl)dihydrolipoyllysine (R02662, EC 2.3.1.168). Catalysed by 2-oxoisovalerate dehydrogenase E2 component (dihydrolipoyl transacylase): AAT18_09970.
- 2-Methylpropanoyl-CoA => 2-Methylprop-2-enoyl-CoA. 2-Methylpropanoyl-CoA + Acceptor <=> 2-Methylprop-2-enoyl-CoA + Reduced acceptor (R02661, EC 1.3.8.5, 1.3.8.7). Catalysed by acyl-CoA dehydrogenase: AAT18_02130, AAT18_02215, AAT18_07215, AAT18_07790, AAT18_16840, AAT18_18795, AAT18_21645, AAT18_21735, AAT18_22885, AAT18_22905, AAT18_23575, AAT18_23705, AAT18_24000, AAT18_24715, AAT18_24820, AAT18_26020; short-chain 2-methylacyl-CoA dehydrogenase: AAT18_18350.
- 2-Methylprop-2-enoyl-CoA => (S)-3-Hydroxyisobutyryl-CoA. 2-Methylprop-2-enoyl-CoA + H2O <=> (S)-3-Hydroxyisobutyryl-CoA (R04224, EC 4.2.1.17). Catalysed by enoyl-CoA hydratase: AAT18_10050, AAT18_16540; 3-hydroxyacyl-CoA dehydrogenase / enoyl-CoA hydratase / 3-hydroxybutyryl-CoA epimerase: AAT18_02445, AAT18_05480.
- (S)-3-Hydroxyisobutyrate <=> (S)-Methylmalonate semialdehyde. (S)-3-Hydroxyisobutyrate + NAD+ <=> (S)-Methylmalonate semialdehyde + NADH + H+ (R05066, EC 1.1.1.31). Catalysed by 3-hydroxyisobutyrate dehydrogenase: AAT18_10045.
- (S)-Methylmalonate semialdehyde => Methylmalonate. (S)-Methylmalonate semialdehyde + NAD+ + H2O <=> Methylmalonate + NADH + H+ (R03869, EC 1.2.1.3). Catalysed by aldehyde dehydrogenase (NAD+): AAT18_05430, AAT18_05545, AAT18_09760, AAT18_14440, AAT18_22540, AAT18_24600, AAT18_24785.
- 3-Methylcrotonyl-CoA <=> 3-Hydroxyisovaleryl-CoA. 3-Hydroxyisovaleryl-CoA <=> 3-Methylcrotonyl-CoA + H2O (R04137, EC 4.2.1.17). Catalysed by enoyl-CoA hydratase: AAT18_10050, AAT18_16540; 3-hydroxyacyl-CoA dehydrogenase / enoyl-CoA hydratase / 3-hydroxybutyryl-CoA epimerase: AAT18_02445, AAT18_05480.
- Acetoacetate <=> Acetoacetyl-CoA. Succinyl-CoA + Acetoacetate <=> Succinate + Acetoacetyl-CoA (R00410, EC 2.8.3.5). Catalysed by 3-oxoacid CoA-transferase subunit A: AAT18_04405, AAT18_23850, AAT18_24220; 3-oxoacid CoA-transferase subunit B: AAT18_04400, AAT18_23855, AAT18_24215.
- Acetoacetate => Acetoacetyl-CoA. ATP + Acetoacetate + CoA <=> AMP + Diphosphate + Acetoacetyl-CoA (R01357, EC 6.2.1.16). Catalysed by acetoacetyl-CoA synthetase: AAT18_18330.
- L-Valine <=> 3-Methyl-2-oxobutanoic acid. L-Valine + 2-Oxoglutarate <=> 3-Methyl-2-oxobutanoic acid + L-Glutamate (R01214, EC 2.6.1.42). Catalysed by branched-chain amino acid aminotransferase: AAT18_15615.
- L-Valine <=> 3-Methyl-2-oxobutanoic acid. L-Valine + H2O + NAD+ <=> 3-Methyl-2-oxobutanoic acid + Ammonia + NADH + H+ (R01434, EC 1.4.1.23). Catalysed by valine dehydrogenase (NAD+): AAT18_15685.
- 2-Methyl-3-oxopropanoate => Propanoyl-CoA. 2-Methyl-3-oxopropanoate + CoA + NAD+ <=> Propanoyl-CoA + CO2 + NADH + H+ (R00922, EC 1.2.1.27). Catalysed by malonate-semialdehyde dehydrogenase (acetylating) / methylmalonate-semialdehyde dehydrogenase: AAT18_10030.
- L-Isoleucine <=> (S)-3-Methyl-2-oxopentanoic acid. L-Isoleucine + 2-Oxoglutarate <=> (S)-3-Methyl-2-oxopentanoic acid + L-Glutamate (R02199, EC 2.6.1.42). Catalysed by branched-chain amino acid aminotransferase: AAT18_15615.
- L-3-Aminoisobutanoate <=> (S)-Methylmalonate semialdehyde. L-3-Aminoisobutanoate + 2-Oxoglutarate <=> (S)-Methylmalonate semialdehyde + L-Glutamate (R04188, EC 2.6.1.22). Catalysed by 4-aminobutyrate aminotransferase / (S)-3-amino-2-methylpropionate transaminase / 5-aminovalerate transaminase: AAT18_21805, AAT18_26295.

Name of this pathway: Valine, leucine and isoleucine degradation - Rhodococcus aetherivorans
KEGG pathway rav00280
Class: Metabolism > Amino acid metabolism

Modules complete in this genome
- Propanoyl-CoA metabolism, propanoyl-CoA => succinyl-CoA (M00741)
